Purine catabolism in Rubrobacter xylanophilus DSM 9941
Subsystem of AGORA2 Rubrobacter xylanophilus DSM 9941, a genome-scale metabolic model of Rubrobacter xylanophilus DSM 9941, version 2.01. It holds 12 reactions and 14 genes.

1. 5aizc decarboxylase (5AIZCDC), EC 4.1.1.21
   5-amino-1-(5-phospho-D-ribosyl)imidazole-4-carboxylate + proton -> 5-amino-1-(5-phospho-D-ribosyl)imidazole + Carbon dioxide  (cytosol)
   Genes: (RXYL_RS01285 and RXYL_RS01290) or RXYL_RS01290 or RXYL_RS01285
   MetaNetX MNXR81638

2. adenosine hydrolase (ADNUC), EC 3.2.2.8
   Adenosine + Water -> Adenine + D-ribose  (cytosol)
   Genes: RXYL_RS09540
   MetaNetX MNXR68287

3. Purine-Nucleoside Phosphorylase (Deoxyadenosine) (PUNP2), EC 2.4.2.1
   2-deoxyadenosine + hydrogenphosphate <-> 2-Deoxy-D-ribose 1-phosphate + Adenine  (cytosol)
   Genes: RXYL_RS03015 or RXYL_RS04580
   Rhea 27745; KEGG R02557; MetaNetX MNXR103344

4. Purine-Nucleoside Phosphorylase (Deoxyguanosine) (PUNP4), EC 2.4.2.1, 2.4.2.4
   Deoxyguanosine + hydrogenphosphate <-> 2-Deoxy-D-ribose 1-phosphate + Guanine  (cytosol)
   Genes: RXYL_RS04580 or RXYL_RS03015
   Rhea 27741; KEGG R01969; MetaNetX MNXR103346

5. Purine-Nucleoside Phosphorylase (Deoxyinosine) (PUNP6), EC 2.4.2.1, 2.4.2.4
   Deoxyinosine + hydrogenphosphate <-> 2-Deoxy-D-ribose 1-phosphate + Hypoxanthine  (cytosol)
   Genes: RXYL_RS03015 or RXYL_RS04580
   Rhea 27753; KEGG R02748; MetaNetX MNXR103348

6. Purine-Nucleoside Phosphorylase (Inosine) (PUNP5), EC 2.4.2.1, 2.4.2.15
   Inosine + hydrogenphosphate <-> Hypoxanthine + alpha-D-Ribose 1-phosphate  (cytosol)
   Genes: RXYL_RS03015 or RXYL_RS04580
   Rhea 27649; KEGG R01863; MetaNetX MNXR103347

7. Purine-Nucleoside Phosphorylase (Guanosine) (PUNP3), EC 2.4.2.1, 2.4.2.15
   Guanosine + hydrogenphosphate <-> Guanine + alpha-D-Ribose 1-phosphate  (cytosol)
   Genes: RXYL_RS04580 or RXYL_RS03015
   Rhea 13236; KEGG R02147; MetaNetX MNXR103345

8. Guanine Deaminase (GUAD), EC 3.5.4.3
   Guanine + Water + proton -> Ammonium + Xanthine  (cytosol)
   Genes: RXYL_RS14170
   Rhea 14668; KEGG R01676; MetaNetX MNXR100464

9. Xanthine phosphoribosyltransferase, reversible (XPPTr), EC 2.4.2.22, 2.4.2.8
   Diphosphate + Xanthosine 5-phosphate <-> 5-Phospho-alpha-D-ribose 1-diphosphate + Xanthine  (cytosol)
   Genes: RXYL_RS14155 or RXYL_RS10995
   MetaNetX MNXR70076

10. Xanthine:NAD+ Oxidoreductase (r0502), EC 1.17.1.4
   Water + Nicotinamide adenine dinucleotide + Xanthine -> proton + Nicotinamide adenine dinucleotide - reduced + Urate  (cytosol)
   Genes: RXYL_RS14160 and RXYL_RS14165 and RXYL_RS14175
   MetaNetX MNXR5348

11. allantoinase (ALLTN), EC 3.5.2.5
   Allantoin + Water -> allantoate + proton  (cytosol)
   Genes: RXYL_RS01805 or RXYL_RS14205
   MetaNetX MNXR81659

12. 5-Nucleotidase (IMP) (NTD11), EC 3.1.3.5, 3.1.3.99
   Water + IMP -> Inosine + hydrogenphosphate  (cytosol)
   Genes: RXYL_RS01540
   Rhea 27721; KEGG R01126; MetaNetX MNXR102030